2650158.4 (emmamglass/ProbioticsAndWomensHealth): Pentose phosphate pathway
Organism: Bacteroides luhongzhouii
18 reactions and 27 genes.
The model file names no subsystems; reactions are grouped by the subsystem or pathway that their identifiers have in BiGG, VMH, KEGG or MetaCyc, so a group may be only a fragment of its pathway.
The model names genes by KEGG entries, such as blf:BLIF_1546. These are probably homologs, not this organism's own genes.

1. Ribokinase (rxn33469_c), EC 2.7.1.15
   D-Ribose + ATP <=> ADP + H+ + ribose-5-phosphate  (cytosol)
   Genes: blf:BLIF_1546 or bth:BT_2804 or bth:BT_2803 or pvg:CRN77_11395 or parc:CI960_06360 or mbj:KQ51_01759

2. 5-phosphoribose isomerase (rxn38284_c), EC 5.3.1.6
   ribose-5-phosphate <=> D-Ribulose5-phosphate  (cytosol)
   Genes: pcay:FRD00_24375 or bxy:BXY_15540

3. Phosphogluconate Dehydrogenase (Decarboxylating) (rxn38009_c), EC 1.1.1.351, 1.1.1.44
   NADP + 6-Phospho-D-gluconate <=> NADPH + CO2 + D-Ribulose5-phosphate  (cytosol)
   Genes: boa:Bovatus_00356

4. Erythrose-4-Phosphate Epimerase (rxn28146_c), EC 5.1.3.1
   D-Ribulose5-phosphate <=> D-Xylulose5-phosphate  (cytosol)
   Genes: boa:Bovatus_04090

5. Transketolase (rxn34273_c), EC 2.2.1.1
   D-Xylulose5-phosphate + alpha-D-Ribose 5-phosphate <=> Sedoheptulose7-phosphate + Glyceraldehyde3-phosphate  (cytosol)
   Genes: bhf:C3V43_13610 or mpk:VL20_2422 or apv:Apar_0129 or boa:Bovatus_00204

6. D-Fructose 6-phosphate:D-glyceraldehyde-3-phosphate glycolaldehyde transferase (rxn27536_c), EC 2.2.1.1
   D-Xylulose5-phosphate + D-Erythrose4-phosphate <=> 6-O-phosphonato-beta-D-fructofuranose + Glyceraldehyde3-phosphate  (cytosol)
   Genes: bhf:C3V43_13610 or mpk:VL20_2422 or apv:Apar_0129 or boa:Bovatus_00204

7. 2-Deoxy-D-Ribose-5-Phosphate Acetaldehyde-Lyase (D-Glyceraldehyde-3-Phosphate-Forming) (rxn00784_c), EC 4.1.2.4
   deoxyribose-5-phosphate <=> Acetaldehyde + Glyceraldehyde3-phosphate  (cytosol)
   Genes: bxy:BXY_23940

8. 2-Dehydro-3-Deoxy-D-Gluconate-6-Phosphate D-Glyceraldehyde-3-Phosphate-Lyase (rxn03884_c), EC 4.1.2.-, 4.1.2.14
   2-Keto-3-deoxy-6-phosphogluconate <=> Pyruvate + Glyceraldehyde3-phosphate  (cytosol)
   Genes: bxy:BXY_00570

9. Transaldolase (rxn33318_c), EC 2.2.1.2
   Glyceraldehyde3-phosphate + Sedoheptulose7-phosphate <=> D-fructose-6-phosphate + D-Erythrose4-phosphate  (cytosol)
   Genes: bxy:BXY_46500

10. 5-phosphoribose pyrophosphorylase (rxn38273_c), EC 2.7.6.1
   ATP + ribose-5-phosphate <=> AMP + H+ + PRPP  (cytosol)
   Genes: bxy:BXY_03290

11. Phosphoglucomutase (rxn34262_c), EC 5.4.2.2, 5.4.2.7
   Ribose 1-phosphate <=> alpha-D-Ribose 5-phosphate  (cytosol)
   Genes: salx:SALLE_v1c03860 or bxy:BXY_45690

12. 6-phosphoglucose dehydrogenase (rxn38115_c), EC 1.1.1.49
   NADP + beta-D-Glucose 6-phosphate <=> NADPH + H+ + 6-phospho-D-glucono-1-5-lactone  (cytosol)
   Genes: bxy:BXY_08900

13. 6-Phosphogluconolactonase (rxn19018_c), EC 3.1.1.31
   6-phospho-D-glucono-1-5-lactone + H2O <=> 6-Phospho-D-gluconate + H+  (cytosol)
   Genes: bxy:BXY_08890 or bxy:BXY_35280

14. ATP:(R)-glycerate 2-phosphotransferase (rxn27876_c), EC 2.7.1.-, 2.7.1.165, 2.7.1.31
   Glycerate + ATP <=> ADP + H+ + 2-Phospho-D-glycerate  (cytosol)
   Genes: caer:CSV91_07250 or boa:Bovatus_02879

15. D-glucose:ubiquinone oxidoreductase (rxn15633_c), EC 1.1.5.2
   Q + ALPHA-D-GLUCOSE <=> Gluconolactone + QH2  (cytosol)
   Genes: rhoz:GXP67_09795

16. ATP:2-dehydro-3-deoxy-D-gluconate 6-phosphotransferase (rxn15220_c), EC 2.7.1.45
   ATP + 2-keto-3-deoxygluconate <=> 2-Dehydro-3-deoxy-D-galactonate 6-phosphate + ADP + H+  (cytosol)
   Genes: bth:BT_0488

17. 2-Deoxy-D-ribose 1-phosphate 1,5-phosphomutase (rxn01986_c), EC 5.4.2.7
   deoxyribose-1-phosphate <=> deoxyribose-5-phosphate  (cytosol)

18. Deoxyribokinase (rxn01987_c), EC 2.7.1.15
   deoxyribose-5-phosphate + ADP + H+ <=> Thyminose + ATP  (cytosol)
   Genes: blf:BLIF_1546 or bth:BT_2804 or bth:BT_2803 or pvg:CRN77_11395 or parc:CI960_06360 or mbj:KQ51_01759

Genes: bxy:BXY_08890, bxy:BXY_35280, bhf:C3V43_13610, mpk:VL20_2422, apv:Apar_0129, boa:Bovatus_00204, blf:BLIF_1546, bth:BT_2804, bth:BT_2803, pvg:CRN77_11395, parc:CI960_06360, mbj:KQ51_01759, salx:SALLE_v1c03860, bxy:BXY_45690, pcay:FRD00_24375, bxy:BXY_15540, bxy:BXY_08900, boa:Bovatus_00356, caer:CSV91_07250, boa:Bovatus_02879, bxy:BXY_23940, boa:Bovatus_04090, rhoz:GXP67_09795, bth:BT_0488, bxy:BXY_00570, bxy:BXY_03290, bxy:BXY_46500